Leukotriene B4 biosynthesis in Desmodus rotundus

Class: Lipid metabolism. Proteins placed by automatic annotation (unreviewed entries).

Member: leukotriene-A4 hydrolase (EC 3.3.2.6). Genes: K9J254
  leukotriene A4 + H2O = leukotriene B4 [RHEA:22324]
